N-glycan degradation in Monilinia laxa

Class: Glycan metabolism. Proteins placed by automatic annotation (unreviewed entries).

Other members. Genes: EYC80_004066 (A0A5N6KLZ3)
